Organism: Triticum aestivum
Source: MapMan bin assignment (PLAZA 5.0)

Genes assigned to this bin (3):
- LOC123144155 (phosphatase IMPL1, chloroplastic)
- LOC123136657 (phosphatase IMPL1, chloroplastic)
- LOC123132624 (phosphatase IMPL1, chloroplastic)

MapMan bin: Multi-process regulation > phosphatidylinositol and inositol phosphate system > degradation > inositol-phosphate monophosphatase (IMPL)
Identifier: 27.5.2.2
Parent bin: Multi-process regulation > phosphatidylinositol and inositol phosphate system > degradation
